Organism: Marchantia polymorpha
Source: MapMan bin assignment (PLAZA 5.0)

Genes assigned to this bin (1):
- Mapoly0074s0052

MapMan bin: Protein biosynthesis > ribosome biogenesis > small ribosomal subunit (SSU) > SSU processome > pre-40S ribosomal subunit nuclear assembly > assembly factor (UTP11)
Identifier: 17.1.3.2.1.12
Parent bin: Protein biosynthesis > ribosome biogenesis > small ribosomal subunit (SSU) > SSU processome > pre-40S ribosomal subunit nuclear assembly
